Organism: Theobroma cacao
Source: PlantRegMap
Method: promoter scan with the factor's binding motif, no further support

Genes with the motif in their promoter (203):
Thecc1EG026731, Thecc1EG031895, Thecc1EG018325, Thecc1EG004990, Thecc1EG016186, Thecc1EG014397, Thecc1EG004502, Thecc1EG035045, Thecc1EG005479, Thecc1EG012216, Thecc1EG026407, Thecc1EG006699, Thecc1EG032238, Thecc1EG005545, Thecc1EG005894, Thecc1EG011062, Thecc1EG021212, Thecc1EG022396, Thecc1EG006508, Thecc1EG029365, Thecc1EG011517, Thecc1EG032320, Thecc1EG005421, Thecc1EG020934, Thecc1EG010412,
Thecc1EG037993, Thecc1EG023060, Thecc1EG001776, Thecc1EG013983, Thecc1EG010473, Thecc1EG041531, Thecc1EG041961, Thecc1EG019908, Thecc1EG017275, Thecc1EG031726, Thecc1EG020422, Thecc1EG003534, Thecc1EG015666, Thecc1EG037550, Thecc1EG037516, Thecc1EG036049, Thecc1EG042090, Thecc1EG021785, Thecc1EG005285, Thecc1EG005637, Thecc1EG024904, Thecc1EG034713, Thecc1EG004408, Thecc1EG042540, Thecc1EG041686,
Thecc1EG004640, Thecc1EG000906, Thecc1EG021005, Thecc1EG021131, Thecc1EG007381, Thecc1EG004920, Thecc1EG038331, Thecc1EG007427, Thecc1EG028721, Thecc1EG026183, Thecc1EG036050, Thecc1EG029343, Thecc1EG011475, Thecc1EG005021, Thecc1EG037688, Thecc1EG028922, Thecc1EG000558, Thecc1EG027295, Thecc1EG019643, Thecc1EG043047, Thecc1EG004947, Thecc1EG029341, Thecc1EG000595, Thecc1EG022494, Thecc1EG021451,
Thecc1EG037573, Thecc1EG030792, Thecc1EG006199, Thecc1EG017384, Thecc1EG032319, Thecc1EG025006, Thecc1EG037820, Thecc1EG005794, Thecc1EG004308, Thecc1EG007349, Thecc1EG042089, Thecc1EG025483, Thecc1EG016549, Thecc1EG042732, Thecc1EG037408, Thecc1EG034455, Thecc1EG041656, Thecc1EG034456, Thecc1EG029493, Thecc1EG008816, Thecc1EG041219, Thecc1EG007025, Thecc1EG014851, Thecc1EG010743, Thecc1EG046888,
Thecc1EG006833, Thecc1EG036994, Thecc1EG038100, Thecc1EG005602, Thecc1EG024636, Thecc1EG042891, Thecc1EG011197, Thecc1EG019159, Thecc1EG041643, Thecc1EG002657, Thecc1EG038496, Thecc1EG003029, Thecc1EG028903, Thecc1EG021687, Thecc1EG037936, Thecc1EG013824, Thecc1EG026184, Thecc1EG036801, Thecc1EG013367, Thecc1EG022043, Thecc1EG007578, Thecc1EG043048, Thecc1EG016147, Thecc1EG032576, Thecc1EG029402,
Thecc1EG015815, Thecc1EG014345, Thecc1EG004463, Thecc1EG000820, Thecc1EG020703, Thecc1EG041076, Thecc1EG046711, Thecc1EG019960, Thecc1EG038415, Thecc1EG041603, Thecc1EG015612, Thecc1EG031703, Thecc1EG004820, Thecc1EG008343, Thecc1EG004552, Thecc1EG005196, Thecc1EG019451, Thecc1EG000099, Thecc1EG036884, Thecc1EG005820, Thecc1EG027778, Thecc1EG007378, Thecc1EG029106, Thecc1EG026625, Thecc1EG030343,
Thecc1EG011649, Thecc1EG001527, Thecc1EG020884, Thecc1EG034301, Thecc1EG007688, Thecc1EG001330, Thecc1EG018981, Thecc1EG005456, Thecc1EG024689, Thecc1EG017296, Thecc1EG017146, Thecc1EG039457, Thecc1EG019499, Thecc1EG028725, Thecc1EG007139, Thecc1EG016467, Thecc1EG042105, Thecc1EG019529, Thecc1EG002658, Thecc1EG035093, Thecc1EG024085, Thecc1EG029294, Thecc1EG004603, Thecc1EG004740, Thecc1EG002959,
Thecc1EG030640, Thecc1EG021284, Thecc1EG030555, Thecc1EG004989, Thecc1EG012217, Thecc1EG024626, Thecc1EG029856, Thecc1EG038353, Thecc1EG007239, Thecc1EG006788, Thecc1EG007091, Thecc1EG006197, Thecc1EG021955, Thecc1EG046155, Thecc1EG045572, Thecc1EG012081, Thecc1EG012541, Thecc1EG020514, Thecc1EG032573, Thecc1EG029438, Thecc1EG041668, Thecc1EG026735, Thecc1EG001042, Thecc1EG039538, Thecc1EG020397,
Thecc1EG029105, Thecc1EG036321, Thecc1EG015517

Regulon: Thecc1EG031595 targets
